beta-Lactam resistance - Streptococcus porcinus
KEGG pathway spoc01501
Organism: Streptococcus porcinus (Prokaryotes > Bacteria > Bacilli > Streptococcus)
Derived from the reference map by orthology, which does not show that the pathway is active here.
Class: Human Diseases > Drug resistance: antimicrobial

[Interactions and regulation (reference wiring, genes placed by orthology)]
  NCTC10925_00011 [ampC] inhibits beta-Lactam antibiotics.
  beta-Lactam antibiotics inhibits pbp1A, pbp1B, pbp2A, penA and pbpX.
  beta-Lactam antibiotics indirectly activates bug4 group (bug4, dppA_2, dppB, oppB, oppC, dppC, oppD_1, oppD_2, gsiA_2, dppF).
  bug4 group indirectly activates nag3.

[Genes]
  nag3 (NCTC10925_00627): putative beta-N-acetylglucosaminidase/beta-glucosidase [K01207; EC 3.2.1.52]
  NCTC10925_00011: serine-type D-Ala-D-Ala carboxypeptidase domain protein [K01467; EC 3.5.2.6]
  bug4 (NCTC10925_00433): secretion protein Bug4 [K15580]
  dppA_2 (NCTC10925_01743): peptide binding protein [K15580]
  dppB (NCTC10925_00434): oligopeptide transporter permease [K15581]
  oppB (NCTC10925_01742): oligopeptide transport system permease [K15581]
  oppC (NCTC10925_00435): oligopeptide transporter permease protein [K15582]
  dppC (NCTC10925_01741): di-tripeptide transporter permease [K15582]
  oppD_1 (NCTC10925_00436): oligopeptide transport ATP-binding protein OppD [K15583]
  oppD_2 (NCTC10925_01740): Oligopeptide transport ATP-binding protein oppD [K15583]
  gsiA_2 (NCTC10925_00437): oligopeptide transporter ATP-binding protein [K10823]
  dppF (NCTC10925_01739): di-tripeptide transporter ATP-binding protein [K10823]
  pbp1A (NCTC10925_01531): penicillin-binding protein 1A [K05366; EC 2.4.99.28, 3.4.16.4]
  pbp1B (NCTC10925_00136): penicillin-binding protein 1B [K03693]
  pbp2A (NCTC10925_01840): penicillin-binding protein 2a [K12555; EC 2.4.99.28, 3.4.16.4]
  penA (NCTC10925_00571): penicillin-binding protein, transpeptidase domain protein [K00687]
  pbpX (NCTC10925_01543): penicillin binding protein 2x [K12556]
